IMP biosynthesis via de novo pathway in Tricholomella constricta

Class: Purine metabolism. Proteins placed by automatic annotation (unreviewed entries).

Sub-pathway: IMP from 5-formamido-1-(5-phospho-D-ribosyl)imidazole-4-carboxamide
Step 1 of 1: IMP cyclohydrolase (EC 3.5.4.10); phosphoribosylaminoimidazolecarboxamide formyltransferase (EC 2.1.2.3). Genes: D9615_002189 (A0A8H5HML2)
  IMP + H2O = 5-formamido-1-(5-phospho-D-ribosyl)imidazole-4-carboxamide [RHEA:18445]
  (6R)-10-formyltetrahydrofolate + 5-amino-1-(5-phospho-beta-D-ribosyl)imidazole-4-carboxamide = 5-formamido-1-(5-phospho-D-ribosyl)imidazole-4-carboxamide + (6S)-5,6,7,8-tetrahydrofolate [RHEA:22192]

Sub-pathway: N(2)-formyl-N(1)-(5-phospho-D-ribosyl)glycinamide from N(1)-(5-phospho-D-ribosyl)glycinamide (10-formyl THF route)
Step 1 of 1: phosphoribosylglycinamide formyltransferase 1 (EC 2.1.2.2). Genes: D9615_007219 (A0A8H5H5V9)
  N(1)-(5-phospho-beta-D-ribosyl)glycinamide + (6R)-10-formyltetrahydrofolate = N(2)-formyl-N(1)-(5-phospho-beta-D-ribosyl)glycinamide + (6S)-5,6,7,8-tetrahydrofolate + H(+) [RHEA:15053]

Sub-pathway: 5-amino-1-(5-phospho-D-ribosyl)imidazole from N(2)-formyl-N(1)-(5-phospho-D-ribosyl)glycinamide
Step 1 of 2: phosphoribosylformylglycinamidine synthase (EC 6.3.5.3). Genes: D9615_007670 (A0A8H5M0G5)
  N(2)-formyl-N(1)-(5-phospho-beta-D-ribosyl)glycinamide + L-glutamine + ATP + H2O = 2-formamido-N(1)-(5-O-phospho-beta-D-ribosyl)acetamidine + L-glutamate + ADP + phosphate + H(+) [RHEA:17129]
Step 2 of 2: phosphoribosylformylglycinamidine cyclo-ligase (EC 6.3.3.1); phosphoribosylamine--glycine ligase (EC 6.3.4.13). Genes: D9615_001349 (A0A8H5HKU4)
  2-formamido-N(1)-(5-O-phospho-beta-D-ribosyl)acetamidine + ATP = 5-amino-1-(5-phospho-beta-D-ribosyl)imidazole + ADP + phosphate + H(+) [RHEA:23032]
  5-phospho-beta-D-ribosylamine + glycine + ATP = N(1)-(5-phospho-beta-D-ribosyl)glycinamide + ADP + phosphate + H(+) [RHEA:17453]

Sub-pathway: 5-amino-1-(5-phospho-D-ribosyl)imidazole-4-carboxylate from 5-amino-1-(5-phospho-D-ribosyl)imidazole (carboxylase route)
Step 1 of 1: phosphoribosylaminoimidazole carboxylase (EC 4.1.1.21). Genes: D9615_009601 (A0A8H5GUY0)
  5-amino-1-(5-phospho-D-ribosyl)imidazole-4-carboxylate + H(+) = 5-amino-1-(5-phospho-beta-D-ribosyl)imidazole + CO2 [RHEA:10792]

Not placed at a step:
Member: methionine adenosyltransferase (EC 2.5.1.6). Genes: D9615_001577 (A0A8H5HP75)
  L-methionine + ATP + H2O = S-adenosyl-L-methionine + phosphate + diphosphate [RHEA:21080]
Other members. Genes: D9615_003811 (A0A8H5HHV4)
